Weissella cibaria CBA3612

Carbohydrate-active enzymes of this genome, by CAZy family (locus or protein name [GenBank protein]).
Taxonomy ID: 137591
Lineage: cellular organisms; Bacteria; Bacillati; Bacillota; Bacilli; Lactobacillales; Lactobacillaceae; Weissella
Glycoside Hydrolases (GH) in 29 proteins; GlycosylTransferases (GT) in 37 proteins; Carbohydrate Esterases (CE) in 1 proteins; Carbohydrate-Binding Modules (CBM) in 10 proteins

GH1 (8): Wei3612_00975 [QDG80038.1]; Wei3612_08115 [QDG81316.1]; Wei3612_09260 [QDG81519.1]; Wei3612_07660 [QDG81235.1]; Wei3612_02755 [QDG80351.1]; Wei3612_02770 [QDG80354.1]; Wei3612_07665 [QDG81236.1]; Wei3612_06795 [QDG81087.1]
GH2 (1): Wei3612_00925 [QDG80028.1]
GH3 (1): Wei3612_04565 [QDG80682.1]
GH8 (1): Wei3612_05905 [QDG80925.1]
GH13 (2): Wei3612_04895 [QDG80743.1]; Wei3612_07435 (fragment) [QDG81201.1]
GH25 (2): Wei3612_00255 [QDG79905.1]; Wei3612_02925 [QDG80384.1]
GH31 (1): Wei3612_08040 (YicI) [QDG81302.1]
GH32 (1): Wei3612_01785 [QDG80189.1]
GH43 (1): Wei3612_05990 [QDG80939.1]
GH43+CBM91 (1): Wei3612_07340 [QDG81182.1]
GH65 (2): Wei3612_11420 [QDG81975.1]; Wei3612_09490 [QDG81561.1]
GH70 (1): Wei3612_01390 [QDG80116.1]
GH73 (4): Wei3612_00305 [QDG79915.1]; Wei3612_00245 [QDG79904.1]; Wei3612_01295 [QDG80097.1]; Wei3612_03740 [QDG80543.1]
GH170 (1): Wei3612_07390 [QDG81192.1]
GHnc (1): Wei3612_00350 [QDG79923.1]
GT2 (13): Wei3612_00160 [QDG79889.1]; Wei3612_00145 [QDG79886.1]; Wei3612_00330 [QDG79920.1]; Wei3612_11435 [QDG81998.1]; Wei3612_05910 [QDG81910.1]; Wei3612_00510 [QDG79953.1]; Wei3612_00525 [QDG79956.1]; Wei3612_00315 [QDG79917.1]; Wei3612_07635 [QDG81230.1]; Wei3612_06250 [QDG80984.1]; Wei3612_00325 [QDG79919.1]; Wei3612_03455 (fragment) [QDG80487.1]; Wei3612_05855 (fragment) [QDG80917.1]
GT4 (13): Wei3612_04170 (fragment) [QDG80608.1]; Wei3612_00500 [QDG79952.1]; Wei3612_09350 [QDG81536.1]; Wei3612_04175 [QDG80609.1]; Wei3612_07840 [QDG81923.1]; Wei3612_08160 [QDG81325.1]; Wei3612_09340 [QDG81534.1]; Wei3612_03215 [QDG80442.1]; Wei3612_10280 [QDG81708.1]; Wei3612_11450 [QDG81980.1]; Wei3612_11580 [QDG81996.1]; Wei3612_07835 [QDG81270.1]; Wei3612_10285 [QDG81709.1]
GT5 (1): Wei3612_07425 (GlgA) [QDG81199.1]
GT28 (1): Wei3612_03390 (MurG) [QDG80475.1]
GT35 (1): Wei3612_07430 [QDG81200.1]
GT51 (3): Wei3612_01195 [QDG80081.1]; Wei3612_11155 [QDG81943.1]; Wei3612_06685 [QDG81065.1]
GT111 (1): Wei3612_00285 [QDG79911.1]
GT113 (1): Wei3612_09360 [QDG81538.1]
GT119 (2): Wei3612_01465 [QDG80130.1]; Wei3612_08760 [QDG81435.1]
GT122 (1): Wei3612_11585 [QDG81997.1]
CE9 (1): Wei3612_08810 (NagA) [QDG81443.1]
CBM48+GH13 (1): Wei3612_07410 (GlgB) [QDG81196.1]
CBM50 (7): Wei3612_04635 [QDG80695.1]; Wei3612_00010 [QDG79863.1]; Wei3612_09825 [QDG81933.1]; Wei3612_04640 [QDG80696.1]; Wei3612_03670 [QDG80529.1]; Wei3612_02865 [QDG80372.1]; Wei3612_04630 [QDG80694.1]
CBM50+CBM50 (1): Wei3612_04770 [QDG80722.1]